Organism: Noviherbaspirillum autotrophicum. Proteins placed by automatic annotation (unreviewed entries).

Member: lipid IVA 3-deoxy-D-manno-octulosonic acid transferase (EC 2.4.99.12). Genes: TSA66_14855 (A0A0C1Y3V2)
  lipid IVA (E. coli) + CMP-3-deoxy-beta-D-manno-octulosonate = alpha-Kdo-(2->6)-lipid IVA (E. coli) + CMP + H(+) [RHEA:28066]

Pathway: LPS core biosynthesis (bacterial outer membrane biogenesis) in Noviherbaspirillum autotrophicum.
